CTP biosynthesis via salvage pathway in Williopsis jadinii

Class: Pyrimidine metabolism. Proteins placed by automatic annotation (unreviewed entries).

Sub-pathway: CTP from cytidine
Step 1 of 3: uridine/cytidine kinase (EC 2.7.1.48). Genes: CYBJADRAFT_178781 (A0A1E4RUT3)
  uridine + ATP = UMP + ADP + H(+) [RHEA:16825]
  cytidine + ATP = CMP + ADP + H(+) [RHEA:24674]
